Organism: Pandoraea anhela. Proteins placed by automatic annotation (unreviewed entries).

Sub-pathway: (S)-dihydroorotate from bicarbonate
Step 1 of 3: carbamoyl-phosphate synthase (glutamine-hydrolyzing) (EC 6.3.5.5); glutaminase (EC 3.5.1.2). Genes: carA (PAN31108_05093, A0A5E4Z7J2)
  hydrogencarbonate + L-glutamine + 2 ATP + H2O = carbamoyl phosphate + L-glutamate + 2 ADP + phosphate + 2 H(+) [RHEA:18633]
  L-glutamine + H2O = L-glutamate + NH4(+) [RHEA:15889]
Step 1 of 3: carbamoyl-phosphate synthase (glutamine-hydrolyzing) (EC 6.3.5.5); carbamoyl-phosphate synthase (ammonia) (EC 6.3.4.16). Genes: carB (PAN31108_05091, A0A5E4Z5I8)
  hydrogencarbonate + L-glutamine + 2 ATP + H2O = carbamoyl phosphate + L-glutamate + 2 ADP + phosphate + 2 H(+) [RHEA:18633]
  hydrogencarbonate + NH4(+) + 2 ATP = carbamoyl phosphate + 2 ADP + phosphate + 2 H(+) [RHEA:18029]
Step 2 of 3: aspartate carbamoyltransferase (EC 2.1.3.2). Genes: pyrB_2 (PAN31108_01361, A0A5E4TFY1), pyrB (PAN31108_04034, A0A5E4XRW3)
  carbamoyl phosphate + L-aspartate = N-carbamoyl-L-aspartate + phosphate + H(+) [RHEA:20013]
Step 3 of 3: dihydroorotase (EC 3.5.2.3). Genes: pyrC (PAN31108_03532, A0A5E4WXI5)
  (S)-dihydroorotate + H2O = N-carbamoyl-L-aspartate + H(+) [RHEA:24296]

Sub-pathway: orotate from (S)-dihydroorotate (quinone route)
Step 1 of 1: dihydroorotate dehydrogenase (quinone) (EC 1.3.5.2). Genes: pyrD (PAN31108_01480, A0A5E4TK41)
  (S)-dihydroorotate + a quinone = orotate + a quinol [RHEA:30187]

Sub-pathway: UMP from orotate
Step 1 of 2: orotate phosphoribosyltransferase (EC 2.4.2.10). Genes: pyrE (PAN31108_02096, A0A5E4UKA2)
  orotidine 5'-phosphate + diphosphate = orotate + 5-phospho-alpha-D-ribose 1-diphosphate [RHEA:10380]
Step 2 of 2: orotidine-5'-phosphate decarboxylase (EC 4.1.1.23). Genes: pyrF (PAN31108_04325, A0A5E4Y7J1)
  orotidine 5'-phosphate + H(+) = UMP + CO2 [RHEA:11596]

Not placed at a step:
Member. Genes: pyrD (PAN31108_03688, A0A5E4X734)
  (S)-dihydroorotate + A = orotate + AH2 [RHEA:18073]

Pathway: UMP biosynthesis via de novo pathway (pyrimidine metabolism) in Pandoraea anhela.
